# Homologous recombination - Paremcibacter congregatus
KEGG pathway ecog03440
Organism: Paremcibacter congregatus (Prokaryotes > Bacteria > Alphaproteobacteria > Paremcibacter)
Genes are placed on KEGG's reference pathway by orthology. The organism may not use every step.
Class: Genetic Information Processing > Replication and repair

Homologous recombination (HR) is essential for the accurate repair of DNA double-strand breaks (DSBs), potentially lethal lesions. HR takes place in the late S-G2 phase of the cell cycle and involves the generation of a single-stranded region of DNA, followed by strand invasion, formation of a Holliday junction, DNA synthesis using the intact strand as a template, branch migration and resolution. It is investigated that RecA/Rad51 family proteins play a central role. The breast cancer susceptibility protein Brca2 and the RecQ helicase BLM (Bloom syndrome mutated) are tumor suppressors that maintain genome integrity, at least in part, through HR.

## Genes
* recJ (FIV45_05310): single-stranded-DNA-specific exonuclease RecJ [K07462; EC 3.1.-.-]
* ssb (FIV45_07765): single-stranded DNA-binding protein [K03111]
* recF (FIV45_00015): DNA replication/repair protein RecF [K03629]
* recO (FIV45_09110): DNA repair protein RecO [K03584]
* recR (FIV45_03730): recombination protein RecR [K06187]
* recA (FIV45_13260): recombinase RecA [K03553]
* polA (FIV45_00135): DNA polymerase I [K02335; EC 2.7.7.7]
* ruvA (FIV45_05205): Holliday junction branch migration protein RuvA [K03550]
* ruvB (FIV45_05210): Holliday junction branch migration DNA helicase RuvB [K03551; EC 5.6.2.4]
* ruvC (FIV45_05200): crossover junction endodeoxyribonuclease RuvC [K01159; EC 3.1.21.10]
* recG (FIV45_09725): ATP-dependent DNA helicase RecG [K03655; EC 5.6.2.4]
* dnaE (FIV45_10825): DNA polymerase III subunit alpha [K02337; EC 2.7.7.7]
* FIV45_00010: DNA polymerase III subunit beta [K02338; EC 2.7.7.7]
* FIV45_03740: DNA polymerase III subunit gamma/tau [K02343; EC 2.7.7.7]
* FIV45_00485: DNA polymerase III subunit delta [K02340; EC 2.7.7.7]
* FIV45_08140: DNA polymerase III subunit delta' [K02341; EC 2.7.7.7]
* FIV45_03070: 3'-5' exonuclease [K02342; EC 2.7.7.7]
* dnaQ (FIV45_17920): DNA polymerase III subunit epsilon [K02342; EC 2.7.7.7]
* FIV45_07160: DNA polymerase III subunit chi [K02339; EC 2.7.7.7]
* FIV45_15750: primosomal protein N' [K04066; EC 5.6.2.4]
